Organism: Roseicyclus elongatus DSM 19469. Proteins placed by automatic annotation (unreviewed entries).

Member: cytochrome-c oxidase (EC 7.1.1.9). Genes: roselon_00640 (W8RPW0), roselon_02794 (W8S4G4)
  4 Fe(II)-[cytochrome c] + O2 + 8 H(+)(in) = 4 Fe(III)-[cytochrome c] + 2 H2O + 4 H(+)(out) [RHEA:11436]

Pathway: oxidative phosphorylation (energy metabolism) in Roseicyclus elongatus DSM 19469.
